Organism: Galdieria sulphuraria
Source: MapMan bin assignment (Mercator4 X4, Ensembl Plants 39)

Genes assigned to this bin (1):
- Gasu_12000 (transferase, transferring glycosyl groups / transferase, transferring hexosyl groups)

MapMan bin: Lipid metabolism > sphingolipid metabolism > glycosylinositol phosphorylceramide (GIPC) biosynthesis > inositol phosphorylceramide glucuronosyltransferase (IPUT1)
Identifier: 5.4.16.2
Parent bin: Lipid metabolism > sphingolipid metabolism > glycosylinositol phosphorylceramide (GIPC) biosynthesis
